Organism: Chara braunii
Source: MapMan bin assignment (PLAZA 5.0)

Genes assigned to this bin (1):
- CBR_g46668

MapMan bin: RNA processing > messenger ribonucleoparticle (mRNP) export > TREX/THO mRNP trafficking complex > helicase (UAP56)
Identifier: 16.10.1.3
Parent bin: RNA processing > messenger ribonucleoparticle (mRNP) export > TREX/THO mRNP trafficking complex
